Organism: Flavobacterium nitrogenifigens. Proteins placed by automatic annotation (unreviewed entries).

Sub-pathway: glutaryl-CoA from L-lysine
Step 6 of 6: dihydrolipoyllysine-residue succinyltransferase (EC 2.3.1.61). Genes: SAMN06265220_102428 (A0A521CJW7), HNP37_000658 (A0A7W7IUA8)
  N(6)-[(R)-dihydrolipoyl]-L-lysyl-[protein] + succinyl-CoA = N(6)-[(R)-S(8)-succinyldihydrolipoyl]-L-lysyl-[protein] + CoA [RHEA:15213]

Pathway: L-lysine degradation via saccharopine pathway (amino-acid degradation) in Flavobacterium nitrogenifigens.
